FAD biosynthesis in Methyloglobulus morosus KoM1

Class: Cofactor biosynthesis. Proteins placed by automatic annotation (unreviewed entries).

Sub-pathway: FAD from FMN
Step 1 of 1: FAD synthase (EC 2.7.7.2); riboflavin kinase (EC 2.7.1.26). Genes: ribF (MGMO_77c00040, V5DXE4)
  FMN + ATP + H(+) = FAD + diphosphate [RHEA:17237]
  riboflavin + ATP = FMN + ADP + H(+) [RHEA:14357]
